Organism: Pyrus bretschneideri
Source: PlantRegMap
Method: promoter scan with the factor's binding motif, no further support

Genes with the motif in their promoter (919):
Pbr020603.1, Pbr016998.1, Pbr015098.1, Pbr009514.1, Pbr034988.1, Pbr020157.1, Pbr013834.1, Pbr007012.1, Pbr017208.1, Pbr022120.1, Pbr009466.1, Pbr034021.1, Pbr023912.1, Pbr024506.1, Pbr023722.1, Pbr029409.1, Pbr031569.1, Pbr002240.1, Pbr020007.1, Pbr019250.1, Pbr033210.1, Pbr012570.1, Pbr036218.1, Pbr002710.1, Pbr011395.1,
Pbr040012.1, Pbr012460.1, Pbr028760.1, Pbr007766.1, Pbr014107.1, Pbr025680.1, Pbr005398.2, Pbr018780.1, Pbr005448.1, Pbr014441.1, Pbr009433.1, Pbr015499.1, Pbr013825.1, Pbr017838.1, Pbr035524.1, Pbr029327.1, Pbr004891.1, Pbr026931.1, Pbr022673.1, Pbr024135.1, Pbr014952.1, Pbr036470.1, Pbr041878.1, Pbr019478.1, Pbr020813.1,
Pbr039672.1, Pbr016113.1, Pbr011733.1, Pbr026763.1, Pbr027283.2, Pbr024336.1, Pbr003995.1, Pbr022500.1, Pbr021087.1, Pbr026623.1, Pbr002672.1, Pbr027492.1, Pbr031347.1, Pbr020769.1, Pbr030844.1, Pbr002498.1, Pbr000090.1, Pbr003782.1, Pbr011140.1, Pbr003479.1, Pbr015303.1, Pbr034371.1, Pbr011135.1, Pbr022732.1, Pbr009854.1,
Pbr030206.1, Pbr019486.1, Pbr018190.1, Pbr006283.1, Pbr019276.1, Pbr041918.1, Pbr041714.1, Pbr012223.1, Pbr014499.1, Pbr012247.1, Pbr002682.1, Pbr016638.1, Pbr011911.1, Pbr000091.1, Pbr005785.1, Pbr008280.1, Pbr037599.1, Pbr020947.1, Pbr034216.1, Pbr027330.1, Pbr021136.1, Pbr042701.1, Pbr036370.1, Pbr027655.1, Pbr039347.1,
Pbr017670.1, Pbr020655.1, Pbr033827.1, Pbr009308.1, Pbr038761.1, Pbr002774.1, Pbr015020.1, Pbr040255.1, Pbr015309.1, Pbr014822.1, Pbr034733.1, Pbr037256.1, Pbr035919.1, Pbr015556.1, Pbr002332.1, Pbr028455.1, Pbr009481.1, Pbr012662.1, Pbr040051.1, Pbr020847.1, Pbr038926.1, Pbr020121.1, Pbr015980.2, Pbr010667.1, Pbr025216.1,
Pbr029246.1, Pbr018826.1, Pbr027203.1, Pbr011777.1, Pbr010857.1, Pbr017983.1, Pbr037117.1, Pbr015959.1, Pbr012683.1, Pbr020241.1, Pbr021261.1, Pbr030355.1, Pbr040373.2, Pbr001186.1, Pbr010850.1, Pbr025832.1, Pbr026651.1, Pbr031465.1, Pbr001139.1, Pbr009133.2, Pbr026605.1, Pbr026781.2, Pbr011203.1, Pbr015251.1, Pbr010971.1,
Pbr036052.1, Pbr030344.1, Pbr038270.1, Pbr038683.3, Pbr000222.1, Pbr036674.1, Pbr025179.1, Pbr012525.1, Pbr030347.1, Pbr022418.1, Pbr026982.1, Pbr029948.1, Pbr031243.1, Pbr031223.1, Pbr034314.1, Pbr036344.1, Pbr037607.1, Pbr008900.1, Pbr019182.1, Pbr002807.1, Pbr009292.1, Pbr018987.1, Pbr015576.1, Pbr014123.1, Pbr035475.1,
Pbr037018.1, Pbr031921.1, Pbr002375.1, Pbr033123.2, Pbr012729.1, Pbr005634.1, Pbr002608.1, Pbr036152.1, Pbr009672.1, Pbr039271.1, Pbr004162.1, Pbr031770.1, Pbr004467.1, Pbr000381.1, Pbr013031.1, Pbr009538.1, Pbr018054.1, Pbr029730.1, Pbr000329.1, Pbr019663.1, Pbr026161.1, Pbr005539.1, Pbr004623.1, Pbr004730.1, Pbr008710.1,
Pbr018135.1, Pbr038418.1, Pbr039138.1, Pbr015749.1, Pbr031894.1, Pbr010686.1, Pbr007832.1, Pbr032034.1, Pbr042783.1, Pbr022754.1, Pbr008250.1, Pbr035477.1, Pbr029501.1, Pbr007765.2, Pbr040411.1, Pbr006120.1, Pbr021970.1, Pbr016523.2, Pbr041095.1, Pbr023506.1, Pbr012637.1, Pbr005192.1, Pbr032630.1, Pbr003138.1, Pbr036582.1,
Pbr008275.1, Pbr002650.1, Pbr005406.1, Pbr036789.1, Pbr012016.1, Pbr032075.1, Pbr002667.1, Pbr012970.1, Pbr004290.1, Pbr017573.1, Pbr032892.1, Pbr041857.1, Pbr029705.1, Pbr036800.1, Pbr018533.1, Pbr035153.1, Pbr032866.1, Pbr042226.1, Pbr003690.1, Pbr002628.2, Pbr020376.1, Pbr039595.3, Pbr035773.1, Pbr040357.1, Pbr035511.2,
Pbr015891.1, Pbr022916.2, Pbr012601.1, Pbr026571.1, Pbr039475.1, Pbr028283.1, Pbr041371.1, Pbr002533.1, Pbr001286.1, Pbr031310.1, Pbr031304.1, Pbr017373.1, Pbr007507.1, Pbr035094.1, Pbr007783.2, Pbr012002.1, Pbr038363.1, Pbr032780.1, Pbr030673.1, Pbr015068.1, Pbr007787.1, Pbr024699.1, Pbr021917.1, Pbr012265.1, Pbr009528.1,
Pbr011856.1, Pbr016347.1, Pbr017663.1, Pbr023004.1, Pbr023651.1, Pbr023048.1, Pbr032427.1, Pbr034258.1, Pbr010633.1, Pbr011754.1, Pbr027391.1, Pbr040338.1, Pbr037422.1, Pbr041663.1, Pbr019111.1, Pbr025141.1, Pbr037636.1, Pbr002517.1, Pbr037886.1, Pbr002287.1, Pbr009031.1, Pbr028990.2, Pbr039082.1, Pbr000874.1, Pbr009169.1,
Pbr014125.1, Pbr027336.1, Pbr003045.2, Pbr015113.1, Pbr025984.1, Pbr005484.1, Pbr033327.1, Pbr028414.1, Pbr019510.1, Pbr001560.1, Pbr031669.1, Pbr011845.1, Pbr027217.2, Pbr013654.1, Pbr038719.1, Pbr014224.1, Pbr041758.1, Pbr015905.1, Pbr039791.1, Pbr020034.1, Pbr009370.1, Pbr004023.1, Pbr004165.1, Pbr005205.2, Pbr025779.1,
Pbr040679.1, Pbr033760.1, Pbr001001.1, Pbr000842.1, Pbr039746.1, Pbr026444.2, Pbr029147.2, Pbr028004.1, Pbr041991.1, Pbr039967.1, Pbr002135.1, Pbr033012.1, Pbr032568.1, Pbr010617.1, Pbr024056.2, Pbr041743.1, Pbr028560.1, Pbr013470.1, Pbr009843.1, Pbr006308.1, Pbr004083.1, Pbr020209.1, Pbr042190.1, Pbr042201.1, Pbr014500.1,
Pbr042490.1, Pbr037869.1, Pbr033046.1, Pbr036130.1, Pbr005209.1, Pbr027821.1, Pbr007963.1, Pbr024744.1, Pbr029473.1, Pbr041948.1, Pbr032133.1, Pbr029946.1, Pbr005450.2, Pbr013889.2, Pbr000017.1, Pbr015248.1, Pbr004610.1, Pbr040858.1, Pbr007818.5, Pbr027611.1, Pbr009243.1, Pbr013829.1, Pbr035634.1, Pbr013721.1, Pbr026935.2,
Pbr019370.1, Pbr005104.1, Pbr003575.1, Pbr019088.1, Pbr001574.1, Pbr000055.1, Pbr026552.1, Pbr028974.2, Pbr041494.1, Pbr009190.1, Pbr021600.1, Pbr007131.1, Pbr019362.1, Pbr040657.1, Pbr033117.1, Pbr000021.1, Pbr008256.1, Pbr004809.1, Pbr029366.1, Pbr018330.1, Pbr016624.1, Pbr003514.2, Pbr012343.1, Pbr012785.1, Pbr013102.1,
Pbr036805.2, Pbr025050.1, Pbr032514.1, Pbr040956.1, Pbr017682.1, Pbr005770.1, Pbr004971.1, Pbr031670.1, Pbr029371.1, Pbr027503.1, Pbr024317.1, Pbr034886.1, Pbr001274.1, Pbr031899.1, Pbr022029.1, Pbr024157.1, Pbr032973.1, Pbr021315.1, Pbr042819.1, Pbr039098.1, Pbr038808.1, Pbr042717.1, Pbr014179.1, Pbr011265.1, Pbr012494.1,
Pbr014721.1, Pbr023055.1, Pbr034992.1, Pbr023712.1, Pbr012417.1, Pbr042397.1, Pbr011468.1, Pbr041247.1, Pbr034607.1, Pbr009267.1, Pbr002408.1, Pbr040117.1, Pbr037997.1, Pbr022091.1, Pbr039620.1, Pbr017253.1, Pbr022022.1, Pbr023780.2, Pbr038356.1, Pbr009953.1, Pbr019573.3, Pbr023093.2, Pbr001312.1, Pbr019091.1, Pbr014702.1,
Pbr012901.1, Pbr033640.1, Pbr041606.1, Pbr007236.1, Pbr027824.1, Pbr025595.1, Pbr042915.1, Pbr006855.1, Pbr042231.1, Pbr034745.1, Pbr002885.1, Pbr038067.1, Pbr009452.1, Pbr011971.1, Pbr001444.1, Pbr039229.1, Pbr028584.1, Pbr009988.1, Pbr021973.1, Pbr014577.1, Pbr004445.1, Pbr001842.1, Pbr015921.1, Pbr001067.1, Pbr000976.1,
Pbr037145.1, Pbr009520.1, Pbr033132.1, Pbr017760.1, Pbr001667.1, Pbr033143.1, Pbr008713.1, Pbr032586.1, Pbr026578.1, Pbr000022.1, Pbr005485.1, Pbr042778.1, Pbr002413.1, Pbr014071.1, Pbr016169.1, Pbr016404.1, Pbr024390.1, Pbr000795.1, Pbr013351.1, Pbr038690.1, Pbr006640.1, Pbr008534.1, Pbr025271.1, Pbr026221.1, Pbr014877.1,
Pbr007900.1, Pbr017537.1, Pbr040716.4, Pbr038488.1, Pbr021033.1, Pbr034006.1, Pbr037445.1, Pbr023914.1, Pbr003451.1, Pbr008583.1, Pbr033541.1, Pbr042647.1, Pbr009653.1, Pbr021850.1, Pbr008345.1, Pbr025505.1, Pbr037913.1, Pbr012526.1, Pbr001063.1, Pbr002771.1, Pbr040540.1, Pbr020966.1, Pbr035599.1, Pbr028967.1, Pbr024026.1,
Pbr026898.1, Pbr012125.1, Pbr012582.1, Pbr018680.2, Pbr018570.1, Pbr030646.2, Pbr016597.1, Pbr015421.1, Pbr011330.1, Pbr007271.1, Pbr038773.1, Pbr012937.1, Pbr013170.2, Pbr041038.1, Pbr009744.1, Pbr037172.1, Pbr025448.2, Pbr031446.1, Pbr038249.1, Pbr020215.1, Pbr035922.1, Pbr029954.1, Pbr016108.1, Pbr041612.1, Pbr004931.1,
Pbr036797.1, Pbr023685.1, Pbr008431.1, Pbr013835.1, Pbr007627.1, Pbr024923.1, Pbr040457.1, Pbr006886.1, Pbr039516.1, Pbr036861.1, Pbr006698.1, Pbr027988.1, Pbr039787.1, Pbr013744.2, Pbr021707.1, Pbr020508.1, Pbr005046.1, Pbr008765.1, Pbr028503.1, Pbr034002.1, Pbr008910.2, Pbr012249.1, Pbr029633.1, Pbr016494.1, Pbr030869.1,
Pbr011364.2, Pbr006163.1, Pbr041702.1, Pbr036976.1, Pbr037885.1, Pbr038558.1, Pbr016253.1, Pbr017533.1, Pbr038308.1, Pbr027006.1, Pbr042258.1, Pbr033004.2, Pbr005037.1, Pbr009560.1, Pbr011551.1, Pbr005109.1, Pbr042269.1, Pbr008619.1, Pbr028854.1, Pbr005852.1, Pbr006968.1, Pbr027863.1, Pbr015561.1, Pbr005268.1, Pbr017901.1,
Pbr011363.1, Pbr021051.1, Pbr034262.2, Pbr011838.1, Pbr039067.1, Pbr022131.1, Pbr001329.2, Pbr002540.1, Pbr004963.1, Pbr023208.1, Pbr013193.1, Pbr016491.1, Pbr007430.1, Pbr027777.2, Pbr018335.1, Pbr023155.1, Pbr007777.1, Pbr031117.1, Pbr041728.1, Pbr041476.1, Pbr038375.1, Pbr026562.3, Pbr018663.1, Pbr016840.2, Pbr036462.1,
Pbr013248.1, Pbr029956.1, Pbr012100.1, Pbr016627.1, Pbr016095.1, Pbr035909.1, Pbr042289.1, Pbr001234.1, Pbr018465.1, Pbr036377.1, Pbr013403.1, Pbr003197.1, Pbr017586.1, Pbr033383.1, Pbr016999.1, Pbr010569.1, Pbr025685.1, Pbr030776.1, Pbr018182.1, Pbr035947.1, Pbr035085.1, Pbr008278.1, Pbr002046.1, Pbr016447.1, Pbr024102.1,
Pbr010310.1, Pbr016854.1, Pbr022179.2, Pbr017348.1, Pbr031624.1, Pbr025132.1, Pbr030273.1, Pbr042682.1, Pbr019825.1, Pbr007195.1, Pbr037709.1, Pbr039593.1, Pbr038447.1, Pbr030393.1, Pbr022498.1, Pbr024698.1, Pbr018531.1, Pbr015650.1, Pbr038584.1, Pbr037438.1, Pbr030373.1, Pbr014913.1, Pbr024063.1, Pbr030132.2, Pbr018642.1,
Pbr036472.1, Pbr037733.1, Pbr009877.1, Pbr011601.1, Pbr001292.1, Pbr020103.1, Pbr012253.1, Pbr036525.1, Pbr009527.1, Pbr016179.1, Pbr041479.1, Pbr030375.1, Pbr038981.1, Pbr017583.1, Pbr042692.1, Pbr014615.1, Pbr011563.1, Pbr022368.1, Pbr017169.1, Pbr039346.1, Pbr038510.1, Pbr033753.1, Pbr022370.3, Pbr018157.1, Pbr007129.1,
Pbr011589.1, Pbr039766.1, Pbr017393.1, Pbr026453.1, Pbr004248.1, Pbr042751.1, Pbr036629.1, Pbr025764.1, Pbr042735.1, Pbr036071.1, Pbr020751.1, Pbr030222.1, Pbr015696.1, Pbr023628.1, Pbr041275.2, Pbr042165.1, Pbr015581.1, Pbr036272.1, Pbr002677.1, Pbr034525.1, Pbr036247.1, Pbr033456.2, Pbr042213.1, Pbr013030.1, Pbr028077.1,
Pbr005177.1, Pbr036866.1, Pbr007342.1, Pbr036232.1, Pbr042158.1, Pbr001227.1, Pbr010609.1, Pbr016639.1, Pbr018169.1, Pbr000292.1, Pbr025305.1, Pbr039501.1, Pbr034353.1, Pbr012493.1, Pbr030693.1, Pbr041824.1, Pbr017403.1, Pbr005830.1, Pbr015824.1, Pbr006738.1, Pbr003176.1, Pbr022656.1, Pbr013385.1, Pbr012710.1, Pbr024169.1,
Pbr000823.1, Pbr038103.1, Pbr005789.1, Pbr022213.1, Pbr033147.1, Pbr038497.1, Pbr009268.1, Pbr004130.1, Pbr008627.1, Pbr028588.1, Pbr010356.1, Pbr040131.1, Pbr021646.1, Pbr015175.2, Pbr041637.1, Pbr040283.1, Pbr018052.1, Pbr029235.1, Pbr006526.1, Pbr022473.1, Pbr020093.1, Pbr015827.1, Pbr034476.1, Pbr039417.1, Pbr027156.1,
Pbr017939.1, Pbr029678.1, Pbr011642.1, Pbr013366.1, Pbr021687.1, Pbr040663.1, Pbr001420.1, Pbr019340.1, Pbr039733.1, Pbr003951.2, Pbr037480.1, Pbr009241.1, Pbr019795.1, Pbr029358.1, Pbr027639.1, Pbr028492.1, Pbr010061.1, Pbr026349.1, Pbr026287.1, Pbr030392.1, Pbr034152.1, Pbr004227.1, Pbr003572.1, Pbr010792.1, Pbr000230.1,
Pbr023452.1, Pbr017677.1, Pbr031299.1, Pbr027703.1, Pbr026486.1, Pbr039201.1, Pbr026375.1, Pbr033729.1, Pbr015819.1, Pbr019529.1, Pbr040577.1, Pbr024566.1, Pbr008858.1, Pbr019493.1, Pbr031054.2, Pbr028356.1, Pbr012603.1, Pbr023617.7, Pbr002118.1, Pbr004219.1, Pbr022004.1, Pbr042022.1, Pbr035129.1, Pbr018679.1, Pbr005025.1,
Pbr024458.1, Pbr018635.1, Pbr009627.1, Pbr013789.1, Pbr025856.1, Pbr039022.1, Pbr042822.1, Pbr019989.1, Pbr024455.1, Pbr024939.1, Pbr000625.1, Pbr040616.1, Pbr006561.1, Pbr012256.1, Pbr010171.1, Pbr000358.1, Pbr018800.1, Pbr018652.1, Pbr003801.1, Pbr014708.1, Pbr018289.1, Pbr032816.1, Pbr042922.1, Pbr026061.1, Pbr005574.1,
Pbr017357.1, Pbr019683.1, Pbr005837.1, Pbr021889.1, Pbr012238.1, Pbr030638.1, Pbr001183.1, Pbr017330.1, Pbr037627.1, Pbr030141.1, Pbr012890.1, Pbr008894.1, Pbr038061.1, Pbr041437.1, Pbr024482.1, Pbr025176.1, Pbr031944.1, Pbr001085.1, Pbr007597.1, Pbr002676.1, Pbr033501.1, Pbr016637.1, Pbr041739.1, Pbr000397.1, Pbr026981.1,
Pbr014979.1, Pbr007063.1, Pbr027733.1, Pbr039053.1, Pbr037789.1, Pbr023453.1, Pbr011989.1, Pbr029372.1, Pbr014888.1, Pbr001319.1, Pbr026719.1, Pbr003056.1, Pbr042476.2, Pbr006783.1, Pbr009526.1, Pbr011697.1, Pbr032056.1, Pbr008185.1, Pbr024319.1, Pbr031380.1, Pbr040546.1, Pbr001048.1, Pbr001423.1, Pbr034826.1, Pbr000931.1,
Pbr021025.1, Pbr028514.1, Pbr039048.1, Pbr016089.1, Pbr004662.1, Pbr015025.1, Pbr022000.1, Pbr040410.1, Pbr026939.1, Pbr011757.1, Pbr025266.1, Pbr021875.1, Pbr015902.1, Pbr007793.1, Pbr004742.1, Pbr005690.1, Pbr005884.1, Pbr035093.1, Pbr039711.1

Regulon: Pbr009571.1 targets
